Glyoxylate and dicarboxylate metabolism - Bergeyella cardium
KEGG pathway bcad00630
Organism: Bergeyella cardium (Prokaryotes > Bacteria > Bacteroidota > Bergeyella)
Projected from a reference pathway through KEGG orthologs, so not all of it need apply to this organism.
Class: Metabolism > Carbohydrate metabolism

Glyoxylate cycle (module M00012, partly present):
1) Acetyl-CoA + Oxaloacetate <=> Citrate. Citrate + CoA <=> Acetyl-CoA + H2O + Oxaloacetate (R00351, EC 2.3.3.1). Catalysed by citrate synthase: DBX24_06410.
2) Citrate <=> cis-Aconitate. Citrate <=> cis-Aconitate + H2O (R01325, EC 4.2.1.3). Catalysed by aconitate hydratase: DBX24_02905.
3) cis-Aconitate <=> Isocitrate. Isocitrate <=> cis-Aconitate + H2O (R01900, EC 4.2.1.3). Catalysed by aconitate hydratase: DBX24_02905.
4) Isocitrate => Glyoxylate. Reaction R00479. No gene is listed for this step.
5) Acetyl-CoA + Glyoxylate => (S)-Malate. Reaction R00472 or R00473 then R10612. No gene is listed for this step.
6) (S)-Malate <=> Oxaloacetate. (S)-Malate + NAD+ <=> Oxaloacetate + NADH + H+ (R00342, EC 1.1.1.37). Catalysed by malate dehydrogenase: DBX24_01840.

Further reactions:
- Acetyl-CoA => Acetoacetyl-CoA. 2 Acetyl-CoA <=> CoA + Acetoacetyl-CoA (R00238, EC 2.3.1.9). Catalysed by acetyl-CoA C-acetyltransferase: DBX24_07145.
- Hydrogen peroxide => Oxygen. 2 Hydrogen peroxide <=> Oxygen + 2 H2O (R00009, EC 1.11.1.6). Catalysed by catalase: DBX24_05565.
- Glycine => L-Serine. 5,10-Methylenetetrahydrofolate + Glycine + H2O <=> Tetrahydrofolate + L-Serine (R00945, EC 2.1.2.1). Catalysed by glycine hydroxymethyltransferase: DBX24_07325.
- Glycine => Ammonia. Glycine + Tetrahydrofolate + NAD+ <=> 5,10-Methylenetetrahydrofolate + Ammonia + CO2 + NADH + H+ (R01221, EC 1.4.1.27). Catalysed by glycine cleavage system P protein (glycine dehydrogenase): gcvP (DBX24_05705); dihydrolipoyl dehydrogenase: lpdA (DBX24_02130), lpdA (DBX24_07740); glycine cleavage system T protein (aminomethyltransferase): gcvT (DBX24_02075); glycine cleavage system H protein: gcvH (DBX24_06830).
- L-Glutamate => L-Glutamine. ATP + L-Glutamate + Ammonia <=> ADP + Orthophosphate + L-Glutamine (R00253, EC 6.3.1.2). Catalysed by glutamine synthetase: DBX24_04820.

Modules complete in this genome:
- Glycine cleavage system (M00621)
